Pathway: Alanine, aspartate and glutamate metabolism - Candidatus Kinetoplastidibacterium kentomonadis
KEGG pathway kso00250
Organism: Candidatus Kinetoplastidibacterium kentomonadis (Prokaryotes > Bacteria > Betaproteobacteria > Kinetoplastidibacterium)
Genes are placed on KEGG's reference pathway by orthology. The organism may not use every step.
Class: Metabolism > Amino acid metabolism

Reactions
  L-Glutamine => Ammonia + L-Glutamate. L-Glutamine + H2O <=> L-Glutamate + Ammonia (R00256, EC 6.3.5.5). Catalysed by carbamoyl-phosphate synthase large subunit: carB (CKSOR_00144); carbamoyl-phosphate synthase small subunit: carA (CKSOR_00143).
  L-Glutamine => Carbamoyl phosphate. 2 ATP + L-Glutamine + HCO3- + H2O <=> 2 ADP + Orthophosphate + L-Glutamate + Carbamoyl phosphate (R00575, EC 6.3.5.5). Catalysed by carbamoyl-phosphate synthase large subunit: carB; carbamoyl-phosphate synthase small subunit: carA.
  L-Glutamine => D-Glucosamine 6-phosphate. L-Glutamine + D-Fructose 6-phosphate <=> L-Glutamate + D-Glucosamine 6-phosphate (R00768, EC 2.6.1.16). Catalysed by glutamine---fructose-6-phosphate transaminase (isomerizing): glmS (CKSOR_00038).
  L-Glutamine => 5-Phosphoribosylamine. 5-Phosphoribosylamine + Diphosphate + L-Glutamate <=> L-Glutamine + 5-Phospho-alpha-D-ribose 1-diphosphate + H2O (R01072, EC 2.4.2.14). Catalysed by amidophosphoribosyltransferase: purF (CKSOR_00299).
  L-Aspartate => N6-(1,2-Dicarboxyethyl)-AMP. GTP + IMP + L-Aspartate <=> GDP + Orthophosphate + N6-(1,2-Dicarboxyethyl)-AMP (R01135, EC 6.3.4.4). Catalysed by adenylosuccinate synthase: purA (CKSOR_00366).
  N6-(1,2-Dicarboxyethyl)-AMP => Fumarate. N6-(1,2-Dicarboxyethyl)-AMP <=> Fumarate + AMP (R01083, EC 4.3.2.2). Catalysed by adenylosuccinate lyase: purB (CKSOR_00344).
  L-Aspartate => N-Carbamoyl-L-aspartate. Carbamoyl phosphate + L-Aspartate <=> Orthophosphate + N-Carbamoyl-L-aspartate (R01397, EC 2.1.3.2). Catalysed by aspartate carbamoyltransferase catalytic subunit: pyrB (CKSOR_00202).
